MapMan bin: Chromatin organisation > chromatin structure > DNA bridging
Species: Secale cereale
Database: MapMan bin assignment (PLAZA 5.0)
Identifier: 12.1.2
Parent bin: Chromatin organisation > chromatin structure
Child terms with annotated genes: Chromatin organisation > chromatin structure > DNA bridging > linker histone (H1) (12)

Chromatin organisation > chromatin structure > DNA bridging > linker histone (H1) (12):
GWHGASIY010295, GWHGASIY010296, GWHGASIY010297, GWHGASIY010298, GWHGASIY022370, GWHGASIY023909, GWHGASIY028302, GWHGASIY029750, GWHGASIY029751, GWHGASIY030686, GWHGASIY041180, GWHGASIY043031
